Pathway: Peptidoglycan biosynthesis - Pseudomonas alabamensis USDA-ARS-USMARC-56711
KEGG pathway pass00550
Organism: Pseudomonas alabamensis USDA-ARS-USMARC-56711
Genes are placed on KEGG's reference pathway by orthology. The organism may not use every step.
Only part of this genome's gene assignments is listed here.
Class: Metabolism > Glycan biosynthesis and metabolism

Reactions:
UDPMurNAc(oyl-L-Ala-D-gamma-Glu-L-Lys-D-Ala-D-Ala) + di-trans,poly-cis-Undecaprenyl phosphate => MurAc(oyl-L-Ala-D-gamma-Glu-L-Lys-D-Ala-D-Ala)-diphospho-undecaprenol. UDPMurNAc(oyl-L-Ala-D-gamma-Glu-L-Lys-D-Ala-D-Ala) + di-trans,poly-cis-Undecaprenyl phosphate <=> UMP + MurAc(oyl-L-Ala-D-gamma-Glu-L-Lys-D-Ala-D-Ala)-diphospho-undecaprenol (R05629, EC 2.7.8.13). Catalysed by phospho-N-acetylmuramoyl-pentapeptide-transferase: APT63_04045.
UDP-N-acetylmuramoyl-L-alanyl-D-glutamyl-6-carboxy-L-lysyl-D-alanyl-D-alanine + di-trans,poly-cis-Undecaprenyl phosphate => Undecaprenyl-diphospho-N-acetylmuramoyl-L-alanyl-D-glutamyl-meso-2,6-diaminopimeloyl-D-alanyl-D-alanine. UDP-N-acetylmuramoyl-L-alanyl-D-glutamyl-6-carboxy-L-lysyl-D-alanyl-D-alanine + di-trans,poly-cis-Undecaprenyl phosphate <=> UMP + Undecaprenyl-diphospho-N-acetylmuramoyl-L-alanyl-D-glutamyl-meso-2,6-diaminopimeloyl-D-alanyl-D-alanine (R05630, EC 2.7.8.13). Catalysed by phospho-N-acetylmuramoyl-pentapeptide-transferase: APT63_04045.
